Cellular respiration > oxidative phosphorylation > ATP synthase complex > membrane MF0 subcomplex > subunit a
Oropetium thomaeum, MapMan bin assignment (PLAZA 5.0)

Identifier: 2.4.6.1.1
Parent bin: Cellular respiration > oxidative phosphorylation > ATP synthase complex > membrane MF0 subcomplex

Genes assigned to this bin (4):
Ot_Un165_gn40482, Ot_Un166_gn40494, Ot_Un161_gn40316, Ot_Un163_g28430
